jasmonoyl-L-isoleucine inactivation

Organism: Amaranthus hypochondriacus
Source: AhypochondriacusCyc enzyme list, placed on PMN pathways by enzyme name (computationally predicted pathway/genome database)

Reaction steps:
1. (+)-7-epi-jasmonoyl-L-isoleucine + NADPH + dioxygen + H+ => (+)-7-epi-12-hydroxyjasmonoyl-L-isoleucine + NADP+ + H2O (EC 1.14.13; RXN-12421)
   enzyme: jasmonoyl-L-amino acid 12-hydroxylase, encoded by AH017317, AH017230, AH017760, AH017759, AH002626
2. (+)-7-epi-12-hydroxyjasmonoyl-L-isoleucine + a reduced [NADPH-hemoprotein reductase] + dioxygen => (+)-7-epi-12-oxojasmonoyl-L-isoleucine + an oxidized [NADPH-hemoprotein reductase] + 2 H2O (RXN-18479)
   no enzyme is linked to this step in the database
3. (+)-7-epi-12-oxojasmonoyl-L-isoleucine + a reduced [NADPH-hemoprotein reductase] + dioxygen => (+)-7-epi-12-hydroxy-12-oxojasmonoyl-L-isoleucine + H2O + an oxidized [NADPH-hemoprotein reductase] + H+ (RXN-18480)
   no enzyme is linked to this step in the database
4. (+)-7-epi-12-hydroxyjasmonoyl-L-isoleucine + H2O => cis-tuberonic acid + L-isoleucine (EC 3.5.1.127; RXN-18481)
   enzyme: jasmonoyl-L-isoleucine hydrolase, encoded by AH001530, AH002396, AH008862
   follows step 1
5. UDP-α-D-glucose + cis-tuberonic acid => cis-tuberonic acid glucoside + UDP + H+ (EC 2.4.1.-; RXN-18482)
   no enzyme is linked to this step in the database
6. tuberonic acid + 3'-phosphoadenylyl-sulfate => adenosine 3',5'-bisphosphate + a 12-hydroxyjasmonate sulfate + H+ (EC 2.8.2; RXN-10451)
   enzyme: 12-hydroxyjasmonate sulfotransferase, encoded by AH013460, AH013466, AH002089, AH002088, AH019344, AH019326, AH019335, AH019334, AH019327, AH019331, AH019324, AH019330, AH015644
   follows step 4

Genes (21): AH017317, AH017230, AH017760, AH017759, AH002626, AH001530, AH002396, AH008862, AH013460, AH013466, AH002089, AH002088, AH019344, AH019326, AH019335, AH019334, AH019327, AH019331, AH019324, AH019330, AH015644

Identifier: PWY-7859
Pathway class: Metabolite Inactivation
Linked pathways: (+)-7-epi-jasmonoyl-L-isoleucine -> jasmonoyl-amino acid conjugates biosynthesis I
Expected taxonomic range: Viridiplantae
Expected taxonomic range: Viridiplantae
References: PMID 27459369, 17995915, 21576464, 25210037, 24467969, 12637544

Summary (from the reference record of this pathway):
Jasmonates, including the conjugate jasmonoyl-L-isoleucine (JA-ILe), are an important class of compounds, related to jasmonic acid, found in many, if not all, plant species. These compounds may participate in a number of biological processes including resistance to herbivores and some pathogens, senescence, reproductive development, and protection against ozone [PMID 16807821, 17513307, 19025383]. The hormonal action of jasmonate is controlled by the precise balance between its biosynthesis and inactivation. One of the main inactivation pathways is the oxidation of jasmonoyl-L-isoleucine at the C-12 position. Three successive oxidation steps, catalyzed by cytochromes P450 CYP94B3 and CYP94C1, can convert the compound to (+)-7-epi-12-hydroxyjasmonoyl-L-isoleucine (12-OHJA), (+)-7-epi-12-oxojasmonoyl-L-isoleucine and (+)-7-epi-12-hydroxy-12-oxojasmonoyl-L-isoleucine [PMID 22215670, 26164240]. The biological role of 12-OHJA is ambiguous. It has been shown to induce tuber formation in potatoes. It appears not to effect root growth and germination in tomato [PMID 17995915], although it does prompt distinct sets of transcriptional changes in that plant [PMID 17995915]. 12OH-JA-Ile is less effective than JA-Ile in promoting COI1-JAZ interaction, although it still maintains some activity as a receptor ligand [PMID 21576464]. 12COOH-JA-Ile, on the other hand, is completely inactive in promoting COI1-JAZ interaction [PMID 25210037]. A branching point exists at the level of (+)-7-epi-12-hydroxyjasmonoyl-L-isoleucine due to the action of hydrolases encoded by the ILL4 and ILL6 genes, which liberate the isoleucyl group, generating cis-tuberonic acid, which so far appears to be inactive. cis-tuberonic acid is known to be sulfated into a 12-hydroxyjasmonate sulfate (12-OHJA) [PMID 17995915] and glucosylated into cis-tuberonic acid glucoside [PMID 24467969]. No biological activity has been attributed to the sulfated 12-OHJA derivative. Unlike methyl JA, a 12-hydroxyjasmonate sulfate does not inhibit germination or root elongation in tomato seedlings [PMID 17995915]. Its fate is also not clear, but it is not likely to be a hydrolyzable storage form of hydroxyjasmonate because the Arabidopsis genome is not predicted to encode sulfatases [PMID 12637544].
